A KEGG organism pathway
Organism: Hymenobacter cellulosivorans (Prokaryotes > Bacteria > Bacteroidota > Hymenobacter)
The steps and any description are KEGG's general ones. This genome's genes are matched to them by orthology.
Only part of this genome's gene assignments is listed here.

Genes:
MUN80_00860: DNA-directed RNA polymerase subunit alpha [K03040; EC 2.7.7.6]
rpoB (MUN80_01040): DNA-directed RNA polymerase subunit beta [K03043; EC 2.7.7.6]
rpoC (MUN80_01035): DNA-directed RNA polymerase subunit beta' [K03046; EC 2.7.7.6]

This pathway is RNA polymerase - Hymenobacter cellulosivorans.
KEGG pathway hcf03020
Class: Genetic Information Processing > Transcription
